Pathway: Nicotinate and nicotinamide metabolism - Baekduia alba
KEGG pathway bala00760
Organism: Baekduia alba (Prokaryotes > Bacteria > Actinomycetota > Baekduia)
Projected from a reference pathway through KEGG orthologs, so not all of it need apply to this organism.
Class: Metabolism > Metabolism of cofactors and vitamins

NAD biosynthesis, aspartate => quinolinate => NAD (module M00115, complete in this genome)
(1) L-Aspartate => Iminoaspartate. L-Aspartate + Oxygen <=> Iminoaspartate + Hydrogen peroxide (R00481, EC 1.4.3.16). Catalysed by L-aspartate oxidase: nadB (DSM104299_04345). Alternatively: L-Aspartate + NAD+ <=> Iminoaspartate + NADH + H+ (R07410, EC 1.4.1.21). Catalysed by aspartate dehydrogenase: nadX (DSM104299_00965). Alternatively: L-Aspartate + NADP+ <=> Iminoaspartate + NADPH + H+ (R07407, EC 1.4.1.21). Catalysed by aspartate dehydrogenase: nadX.
(2) Iminoaspartate => Quinolinate. Quinolinate + 2 H2O + Orthophosphate <=> Iminoaspartate + Glycerone phosphate (R04292, EC 2.5.1.72). Catalysed by quinolinate synthase: nadA (DSM104299_01483).
(3) Quinolinate => Nicotinate D-ribonucleotide. Nicotinate D-ribonucleotide + Diphosphate + CO2 <=> Quinolinate + 5-Phospho-alpha-D-ribose 1-diphosphate (R03348, EC 2.4.2.19). Catalysed by nicotinate-nucleotide pyrophosphorylase (carboxylating): nadC (DSM104299_01482).
(4) Nicotinate D-ribonucleotide <=> Deamino-NAD+. ATP + Nicotinate D-ribonucleotide <=> Diphosphate + Deamino-NAD+ (R03005, EC 2.7.7.18). Catalysed by nicotinate-nucleotide adenylyltransferase: nadD (DSM104299_03728).
(5) Deamino-NAD+ => NAD+. ATP + Deamino-NAD+ + L-Glutamine + H2O <=> AMP + Diphosphate + NAD+ + L-Glutamate (R00257, EC 6.3.5.1). Catalysed by NAD+ synthase (glutamine-hydrolysing): nadE (DSM104299_02197).

Further reactions
* Nicotine => (S)-6-Hydroxynicotine. Nicotine + Acceptor + H2O <=> (S)-6-Hydroxynicotine + Reduced acceptor (R02860, EC 1.5.99.4). Catalysed by nicotine dehydrogenase subunit C: cdhA (DSM104299_03662).
* (R)-Nicotine => (R)-6-Hydroxynicotine. (R)-Nicotine + Acceptor + H2O <=> (R)-6-Hydroxynicotine + Reduced acceptor (R07946, EC 1.5.99.4). Catalysed by nicotine dehydrogenase subunit C: cdhA.
* 6-Hydroxypseudooxynicotine => 2,6-Dihydroxypseudooxynicotine. 6-Hydroxypseudooxynicotine + Acceptor + H2O <=> 2,6-Dihydroxypseudooxynicotine + Reduced acceptor (R07514, EC 1.5.99.14). Catalysed by 6-hydroxypseudooxynicotine dehydrogenase subunit alpha: kdhA (DSM104299_03660).
* Succinate semialdehyde => Succinate. Succinate semialdehyde + NAD+ + H2O <=> Succinate + NADH + H+ (R00713, EC 1.2.1.16). Catalysed by succinate-semialdehyde dehydrogenase / glutarate-semialdehyde dehydrogenase: sad_1 (DSM104299_00413), sad_2 (DSM104299_01757), sad_3 (DSM104299_05692).
* Succinate semialdehyde => Succinate. Succinate semialdehyde + NADP+ + H2O <=> Succinate + NADPH + H+ (R00714, EC 1.2.1.16, 1.2.1.79). Catalysed by succinate-semialdehyde dehydrogenase / glutarate-semialdehyde dehydrogenase: sad_1, sad_2, sad_3.
* Nicotinate D-ribonucleotide <=> Nicotinate. Nicotinate D-ribonucleotide + Diphosphate + ADP + Orthophosphate <=> Nicotinate + 5-Phospho-alpha-D-ribose 1-diphosphate + ATP + H2O + H+ (R01724, EC 6.3.4.21). Catalysed by nicotinate phosphoribosyltransferase: DSM104299_02353.
* Nicotinate D-ribonucleotide => Nicotinate D-ribonucleoside. Nicotinate D-ribonucleotide + H2O <=> Nicotinate D-ribonucleoside + Orthophosphate (R03346, EC 3.1.3.5). Catalysed by 5'-nucleotidase: yhcR (DSM104299_05380); 5'-nucleotidase: hdpA (DSM104299_01543); 5'/3'-nucleotidase: surE (DSM104299_04835).
* Nicotinate D-ribonucleoside <=> Nicotinate. Nicotinate D-ribonucleoside + Orthophosphate <=> Nicotinate + alpha-D-Ribose 1-phosphate + H+ (R02295, EC 2.4.2.1). Catalysed by purine-nucleoside phosphorylase: xapA (DSM104299_01190); purine-nucleoside phosphorylase: deoD (DSM104299_04624).
* Deamino-NAD+ => Nicotinate D-ribonucleotide. Deamino-NAD+ + H2O <=> AMP + Nicotinate D-ribonucleotide (R03004, EC 3.6.1.22, 3.6.1.9). Catalysed by NAD+ diphosphatase: nudC (DSM104299_03757); nucleoside triphosphate diphosphatase: mazG (DSM104299_01100).
* NAD+ => Nicotinamide D-ribonucleotide. NAD+ + H2O <=> AMP + Nicotinamide D-ribonucleotide (R00103, EC 3.6.1.22, 3.6.1.9). Catalysed by NAD+ diphosphatase: nudC; nucleoside triphosphate diphosphatase: mazG.
* Nicotinamide D-ribonucleotide <=> NAD+. ATP + Nicotinamide D-ribonucleotide <=> Diphosphate + NAD+ (R00137, EC 2.7.7.18). Catalysed by nicotinate-nucleotide adenylyltransferase: nadD.
* NAD+ => NADP+. ATP + NAD+ <=> ADP + NADP+ (R00104, EC 2.7.1.23). Catalysed by NAD+ kinase: nadK_1 (DSM104299_00140), DSM104299_01657, nadK_2 (DSM104299_03100), nadK_3 (DSM104299_03484).
* NAD+ => Nicotinamide. NAD+ + Histone N6-acetyl-L-lysine + H2O <=> Nicotinamide + Histone-L-lysine + O-Acetyl-ADP-ribose + H+ (R10633, EC 2.3.1.286). Catalysed by NAD-dependent protein deacetylase/lipoamidase: cobB_2 (DSM104299_04634).
* NAD+ => Nicotinamide. NAD+ + Protein N6-acetyl-L-lysine + H2O <=> Nicotinamide + Protein lysine + O-Acetyl-ADP-ribose + H+ (R10634, EC 2.3.1.286). Catalysed by NAD-dependent protein deacetylase/lipoamidase: cobB_2.
* NAD+ <=> NADP+. NADPH + NAD+ + H+ <=> NADP+ + NADH + H+ (R13176, EC 7.1.1.1). Catalysed by proton-translocating NAD(P)+ transhydrogenase subunit alpha: pntAA (DSM104299_02326), pntA (DSM104299_02327); proton-translocating NAD(P)+ transhydrogenase subunit beta: pntB (DSM104299_02328).
* Nicotinamide D-ribonucleotide => Nicotinamide-beta-riboside. Nicotinamide D-ribonucleotide + H2O <=> Nicotinamide-beta-riboside + Orthophosphate (R02323, EC 3.1.3.5). Catalysed by 5'-nucleotidase: yhcR; 5'-nucleotidase: hdpA; 5'/3'-nucleotidase: surE.
* Nicotinamide-beta-riboside <=> Nicotinamide. Nicotinamide-beta-riboside + Orthophosphate <=> Nicotinamide + alpha-D-Ribose 1-phosphate (R02294, EC 2.4.2.1). Catalysed by purine-nucleoside phosphorylase: xapA; purine-nucleoside phosphorylase: deoD.

Modules complete in this genome
* NAD biosynthesis, aspartate => quinolinate => NAD (M00115)
